7,8-dihydroneopterin triphosphate biosynthesis in Saccharothrix australiensis

Class: Cofactor biosynthesis. Proteins placed by automatic annotation (unreviewed entries).

Sub-pathway: 7,8-dihydroneopterin triphosphate from GTP
Step 1 of 1: GTP cyclohydrolase I (EC 3.5.4.16). Genes: folE (C8E97_0668, A0A495VSF5), C8E97_2403 (A0A495VWN3), folE (C8E97_3922, A0A495W3K5)
  GTP + H2O = 7,8-dihydroneopterin 3'-triphosphate + formate + H(+) [RHEA:17473]
